ROR2
Organism: Macaca mulatta

Ligands in cell-cell communication lists:
CTHRC1: listed by ConnectomeDB2025; inferred from the human pair; PMID 18606138
GDF5: listed by ConnectomeDB2025; inferred from the human pair; PMID 15569154
WNT1: listed by ConnectomeDB2025; inferred from the human pair; PMID 15388793
WNT11: listed by ConnectomeDB2025; inferred from the human pair; PMID 34911552
WNT2B: listed by ConnectomeDB2025; inferred from the human pair; PMID 39229119
WNT3: listed by ConnectomeDB2025; inferred from the human pair; PMID 15388793
WNT5A: listed by ConnectomeDB2025; inferred from the human pair; PMID 12839624, 16602827, 38780011, 39229119
WNT5B: listed by ConnectomeDB2025; inferred from the human pair; PMID 38123680
WNT8A: listed by ConnectomeDB2025; inferred from the human pair; PMID 30060804